A KEGG organism pathway
Organism: Mesoterricola silvestris (Prokaryotes > Bacteria > Acidobacteriota > Mesoterricola)
Derived from the reference map by orthology, which does not show that the pathway is active here.
Only part of this genome's gene assignments is listed here.

Reactions:
  4-Aminobutanoate <=> Succinate semialdehyde. 4-Aminobutanoate + 2-Oxoglutarate <=> Succinate semialdehyde + L-Glutamate (R01648, EC 2.6.1.19). Catalysed by 4-aminobutyrate aminotransferase: METEAL_38640.
  L-Glutamate <=> Ammonia + 2-Oxoglutarate. L-Glutamate + NAD+ + H2O <=> 2-Oxoglutarate + Ammonia + NADH + H+ (R00243, EC 1.4.1.3). Catalysed by glutamate dehydrogenase (NAD(P)+): gdhA_1 (METEAL_01670), METEAL_35590.
  L-Glutamate <=> Ammonia + 2-Oxoglutarate. L-Glutamate + NADP+ + H2O <=> 2-Oxoglutarate + Ammonia + NADPH + H+ (R00248, EC 1.4.1.13, 1.4.1.3, 1.4.1.4). Catalysed by glutamate dehydrogenase (NAD(P)+): gdhA_1, METEAL_35590; glutamate dehydrogenase (NADP+): gdhA_2 (METEAL_29950); glutamate synthase (NADPH) large chain: METEAL_34690; glutamate synthase (NADPH) small chain: METEAL_06530.
  L-Glutamine + 2-Oxoglutarate => L-Glutamate. 2 L-Glutamate + NADP+ <=> L-Glutamine + 2-Oxoglutarate + NADPH + H+ (R00114, EC 1.4.1.13). Catalysed by glutamate synthase (NADPH) large chain: METEAL_34690; glutamate synthase (NADPH) small chain: METEAL_06530.
  L-Glutamate => L-Glutamine. ATP + L-Glutamate + Ammonia <=> ADP + Orthophosphate + L-Glutamine (R00253, EC 6.3.1.2). Catalysed by glutamine synthetase: METEAL_19650, METEAL_38130, glnA (METEAL_40280).
  L-Glutamine => Ammonia + L-Glutamate. L-Glutamine + H2O <=> L-Glutamate + Ammonia (R00256, EC 6.3.5.5). Catalysed by carbamoyl-phosphate synthase large subunit: METEAL_03990, METEAL_30300; carbamoyl-phosphate synthase small subunit: carA (METEAL_30290).
  L-Glutamine => Carbamoyl phosphate. 2 ATP + L-Glutamine + HCO3- + H2O <=> 2 ADP + Orthophosphate + L-Glutamate + Carbamoyl phosphate (R00575, EC 6.3.5.5). Catalysed by carbamoyl-phosphate synthase large subunit: METEAL_03990, METEAL_30300; carbamoyl-phosphate synthase small subunit: carA.
  L-Glutamine => D-Glucosamine 6-phosphate. L-Glutamine + D-Fructose 6-phosphate <=> L-Glutamate + D-Glucosamine 6-phosphate (R00768, EC 2.6.1.16). Catalysed by glutamine---fructose-6-phosphate transaminase (isomerizing): glmS (METEAL_27180).
  L-Glutamine => 5-Phosphoribosylamine. 5-Phosphoribosylamine + Diphosphate + L-Glutamate <=> L-Glutamine + 5-Phospho-alpha-D-ribose 1-diphosphate + H2O (R01072, EC 2.4.2.14). Catalysed by amidophosphoribosyltransferase: purF (METEAL_28200).
  (S)-1-Pyrroline-5-carboxylate <=> L-Glutamate. (S)-1-Pyrroline-5-carboxylate + NAD+ + 2 H2O <=> L-Glutamate + NADH + H+ (R00707, EC 1.2.1.88). Catalysed by 1-pyrroline-5-carboxylate dehydrogenase: pruA (METEAL_01130).
  (S)-1-Pyrroline-5-carboxylate <=> L-Glutamate. (S)-1-Pyrroline-5-carboxylate + NADP+ + 2 H2O <=> L-Glutamate + NADPH + H+ (R00708, EC 1.2.1.88). Catalysed by 1-pyrroline-5-carboxylate dehydrogenase: pruA.
  L-Alanine <=> Pyruvate. L-Alanine + 2-Oxoglutarate <=> Pyruvate + L-Glutamate (R00258, EC 2.6.1.2). Catalysed by alanine-synthesizing transaminase: METEAL_10770.
  L-Aspartate <=> Oxaloacetate. L-Aspartate + 2-Oxoglutarate <=> Oxaloacetate + L-Glutamate (R00355, EC 2.6.1.1). Catalysed by aspartate aminotransferase: METEAL_08210, aspC (METEAL_34520).
  L-Aspartate => Oxaloacetate. L-Aspartate + H2O + Oxygen <=> Oxaloacetate + Ammonia + Hydrogen peroxide (R00357, EC 1.4.3.16). Catalysed by L-aspartate oxidase: nadB (METEAL_17500).
  L-Asparagine => L-Aspartate. L-Asparagine + H2O <=> L-Aspartate + Ammonia (R00485, EC 3.5.1.1). Catalysed by L-asparaginase: METEAL_35730; L-asparaginase / beta-aspartyl-peptidase: ansA (METEAL_18320).
  L-Aspartate => Fumarate. L-Aspartate <=> Fumarate + Ammonia (R00490, EC 4.3.1.1). Catalysed by aspartate ammonia-lyase: aspA (METEAL_27050).
  L-Aspartate <=> L-Asparagine. ATP + L-Aspartate + L-Glutamine + H2O <=> AMP + Diphosphate + L-Asparagine + L-Glutamate (R00578, EC 6.3.5.4). Catalysed by asparagine synthase (glutamine-hydrolysing): asnB_1 (METEAL_32600), asnB_2 (METEAL_33010).
  L-Aspartate => N6-(1,2-Dicarboxyethyl)-AMP. GTP + IMP + L-Aspartate <=> GDP + Orthophosphate + N6-(1,2-Dicarboxyethyl)-AMP (R01135, EC 6.3.4.4). Catalysed by adenylosuccinate synthase: purA (METEAL_03050).
  N6-(1,2-Dicarboxyethyl)-AMP => Fumarate. N6-(1,2-Dicarboxyethyl)-AMP <=> Fumarate + AMP (R01083, EC 4.3.2.2). Catalysed by adenylosuccinate lyase: METEAL_00100.
  L-Aspartate => N-Carbamoyl-L-aspartate. Carbamoyl phosphate + L-Aspartate <=> Orthophosphate + N-Carbamoyl-L-aspartate (R01397, EC 2.1.3.2). Catalysed by aspartate carbamoyltransferase catalytic subunit: pyrB (METEAL_36190).
  L-Aspartate => N-(L-Arginino)succinate. ATP + L-Citrulline + L-Aspartate <=> AMP + Diphosphate + N-(L-Arginino)succinate (R01954, EC 6.3.4.5). Catalysed by argininosuccinate synthase: argG (METEAL_32730).
  N-(L-Arginino)succinate => Fumarate. N-(L-Arginino)succinate <=> Fumarate + L-Arginine (R01086, EC 4.3.2.1). Catalysed by argininosuccinate lyase: argH (METEAL_32740).

The pathway described above: Alanine, aspartate and glutamate metabolism - Mesoterricola silvestris
KEGG pathway msil00250
Class: Metabolism > Amino acid metabolism
